Organism: Capsicum annuum
Source: MapMan bin assignment (PLAZA 5.0)

Polymerase (1):
CAN.G337.107

Primase and helicase (1):
CAN.G39.24

Gyrase complex (2):
CAN.G134.52, CAN.G8.29

Type-Ia topoisomerase (1):
CAN.G809.41

Single-stranded (ssDNA) maintenance (5):
CAN.G1072.3, CAN.G1273.25, CAN.G1676.8, CAN.G371.60, CAN.G578.2

RNA primer removal (2):
CAN.G61.32, CAN.G87.3

Recombination (3):
CAN.G279.16, CAN.G1.57, CAN.G504.99

Genome stability maintenance (8):
CAN.G1143.24 CAN.G1298.25 CAN.G465.3 CAN.G524.10 CAN.G623.40 CAN.G641.31 CAN.G694.21 CAN.G943.26

MapMan bin: Cell cycle organisation > organellar DNA replication
Identifier: 13.5
Parent bin: Cell cycle organisation
Child terms with annotated genes: Cell cycle organisation > organellar DNA replication > DNA polymerase (POP) (1); Cell cycle organisation > organellar DNA replication > DNA primase and helicase (TWINKLE) (1); Cell cycle organisation > organellar DNA replication > DNA gyrase complex (2); Cell cycle organisation > organellar DNA replication > type-Ia DNA topoisomerase (1); Cell cycle organisation > organellar DNA replication > single-stranded DNA (ssDNA) maintenance (5); Cell cycle organisation > organellar DNA replication > RNA primer removal (2); Cell cycle organisation > organellar DNA replication > DNA recombination (3); Cell cycle organisation > organellar DNA replication > genome stability maintenance (8)
